# Pantothenate and CoA biosynthesis - Olleya aquimaris
KEGG pathway oaq00770
Organism: Olleya aquimaris (Prokaryotes > Bacteria > Bacteroidota > Olleya)
Derived from the reference map by orthology, which does not show that the pathway is active here.
Class: Metabolism > Metabolism of cofactors and vitamins

[Coenzyme A biosynthesis, pantothenate => CoA (module M00120, complete in this genome)]
1. Pantothenate => D-4'-Phosphopantothenate. ATP + Pantothenate <=> ADP + D-4'-Phosphopantothenate (R03018, EC 2.7.1.33). Catalysed by type III pantothenate kinase: DZC78_12380.
2. D-4'-Phosphopantothenate => (R)-4'-Phosphopantothenoyl-L-cysteine. CTP + D-4'-Phosphopantothenate + L-Cysteine <=> CMP + Diphosphate + (R)-4'-Phosphopantothenoyl-L-cysteine (R04231, EC 6.3.2.5). Catalysed by phosphopantothenoylcysteine decarboxylase / phosphopantothenate---cysteine ligase: coaBC (DZC78_00105).
3. (R)-4'-Phosphopantothenoyl-L-cysteine => Pantetheine 4'-phosphate. (R)-4'-Phosphopantothenoyl-L-cysteine <=> Pantetheine 4'-phosphate + CO2 (R03269, EC 4.1.1.36). Catalysed by phosphopantothenoylcysteine decarboxylase / phosphopantothenate---cysteine ligase: coaBC.
4. Pantetheine 4'-phosphate <=> Dephospho-CoA. ATP + Pantetheine 4'-phosphate <=> Diphosphate + Dephospho-CoA (R03035, EC 2.7.7.3). Catalysed by pantetheine-phosphate adenylyltransferase: DZC78_07085.
5. Dephospho-CoA => CoA. ATP + Dephospho-CoA <=> ADP + CoA (R00130, EC 2.7.1.24). Catalysed by dephospho-CoA kinase: DZC78_00140.

[Pantothenate biosynthesis, valine/L-aspartate => pantothenate (module M00119, partly present)]
1. L-Valine <=> 3-Methyl-2-oxobutanoic acid. L-Valine + 2-Oxoglutarate <=> 3-Methyl-2-oxobutanoic acid + L-Glutamate (R01214, EC 2.6.1.42). Catalysed by branched-chain amino acid aminotransferase: DZC78_06195, DZC78_15565.
2. 3-Methyl-2-oxobutanoic acid => 2-Dehydropantoate. 5,10-Methylenetetrahydrofolate + 3-Methyl-2-oxobutanoic acid + H2O <=> Tetrahydrofolate + 2-Dehydropantoate (R01226, EC 2.1.2.11). Catalysed by 3-methyl-2-oxobutanoate hydroxymethyltransferase: panB (DZC78_01310).
3. 2-Dehydropantoate <=> (R)-Pantoate. Reaction R02472. No gene is listed for this step.
4. New starting compound: L-Aspartate => beta-Alanine. L-Aspartate <=> beta-Alanine + CO2 (R00489, EC 4.1.1.11). Catalysed by aspartate 1-decarboxylase: DZC78_09070.
5. (R)-Pantoate + beta-Alanine => Pantothenate. ATP + (R)-Pantoate + beta-Alanine <=> AMP + Diphosphate + Pantothenate (R02473, EC 6.3.2.1). Catalysed by pantoate--beta-alanine ligase: DZC78_09075.

[Further reactions]
  3-Aminopropanal => beta-Alanine. 3-Aminopropanal + NAD+ + H2O <=> beta-Alanine + NADH + H+ (R00904, EC 1.2.1.3). Catalysed by aldehyde dehydrogenase (NAD+): DZC78_01300.
  CoA + Apo-[acyl-carrier protein] => Acyl-carrier protein + Adenosine 3',5'-bisphosphate. CoA + Apo-[acyl-carrier protein] <=> Adenosine 3',5'-bisphosphate + Acyl-carrier protein (R01625, EC 2.7.8.-). Catalysed by 4'-phosphopantetheinyl transferase: DZC78_11630.
  Acyl-carrier protein => Pantetheine 4'-phosphate + Apo-[acyl-carrier protein]. Acyl-carrier protein + H2O <=> Pantetheine 4'-phosphate + Apo-[acyl-carrier protein] (R01623, EC 3.1.4.14). Catalysed by acyl carrier protein phosphodiesterase: DZC78_04530.
  Pyruvate => (S)-2-Acetolactate. (S)-2-Acetolactate + CO2 <=> 2 Pyruvate (R00226, EC 2.2.1.6). Catalysed by acetolactate synthase I/II/III large subunit: ilvB (DZC78_09905); acetolactate synthase I/III small subunit: ilvN (DZC78_09900).
  (S)-2-Acetolactate => (R)-2,3-Dihydroxy-3-methylbutanoate. (R)-2,3-Dihydroxy-3-methylbutanoate + NADP+ <=> (S)-2-Acetolactate + NADPH + H+ (R04439, EC 1.1.1.86). Catalysed by ketol-acid reductoisomerase: DZC78_09895.
  (R)-2,3-Dihydroxy-3-methylbutanoate => 3-Methyl-2-oxobutanoic acid. (R)-2,3-Dihydroxy-3-methylbutanoate <=> 3-Methyl-2-oxobutanoic acid + H2O (R04441, EC 4.2.1.9). Catalysed by dihydroxy-acid dehydratase: ilvD (DZC78_09910).
  Pantetheine => Pantetheine 4'-phosphate. ATP + Pantetheine <=> ADP + Pantetheine 4'-phosphate (R02971, EC 2.7.1.33). Catalysed by type III pantothenate kinase: DZC78_12380.
  N-((R)-Pantothenoyl)-L-cysteine => (R)-4'-Phosphopantothenoyl-L-cysteine. ATP + N-((R)-Pantothenoyl)-L-cysteine <=> ADP + (R)-4'-Phosphopantothenoyl-L-cysteine (R04391, EC 2.7.1.33). Catalysed by type III pantothenate kinase: DZC78_12380.

[Modules complete in this genome]
  Valine/isoleucine biosynthesis, pyruvate => valine / 2-oxobutanoate => isoleucine (M00019)
  Coenzyme A biosynthesis, pantothenate => CoA (M00120)
